Organism: Citrus clementina
Source: MapMan bin assignment (PLAZA 5.0)

Genes assigned to this bin (1):
- LOC18033437 (inosine-5'-monophosphate dehydrogenase 2)

MapMan bin: Nucleotide metabolism > purines > GMP biosynthesis > IMP dehydrogenase (IMPDH)
Identifier: 6.1.2.2
Parent bin: Nucleotide metabolism > purines > GMP biosynthesis
